# Melanogenesis - Falco peregrinus (peregrine falcon)
KEGG pathway fpg04916
Organism: Falco peregrinus (peregrine falcon) (Eukaryotes > Animals > Birds > Falconiformes)
The steps and any description are KEGG's general ones. This genome's genes are matched to them by orthology.
Class: Organismal Systems > Endocrine system

Cutaneous melanin pigment plays a critical role in camouflage, mimicry, social communication, and protection against harmful effects of solar radiation. Melanogenesis is under complex regulatory control by multiple agents. The most important positive regulator of melanogenesis is the MC1 receptor with its ligands melanocortic peptides. MC1R activates the cyclic AMP (cAMP) response-element binding protein (CREB). Increased expression of MITF and its activation by phosphorylation (P) stimulate the transcription of tyrosinase (TYR), tyrosinase-related protein 1 (TYRP1), and dopachrome tautomerase (DCT), which produce melanin. Melanin synthesis takes place within specialized intracellular organelles named melanosomes. Melanin-containing melanosomes then move from the perinuclear region to the dendrite tips and are transferred to keratinocytes by a still not well-characterized mechanism.

[Interactions and regulation (reference wiring, genes placed by orthology)]
- POMC activates MC1R.
- MC1R activates GNAS.
- GNAS activates ADCY1 group (ADCY1, ADCY2, ADCY3, ADCY5, ADCY6, ADCY7, ADCY8, ADCY9).
- WNT2B group (WNT2B, WNT2, WNT3, WNT3A, WNT4, WNT5B, WNT5A, WNT6, WNT7A, WNT7B, WNT8B, WNT8A, WNT9A, WNT9B, WNT10A, WNT11, WNT16, WNT1, 101918156 [WNT4], 101920317 [WNT11], 106112271 [WNT11]) activates FZD2 group (FZD2, FZD3, FZD4, FZD8, FZD5, FZD6, FZD1, FZD7, FZD9, FZD10) by phosphorylation.
- FZD2 group activates GNAO1/GNAQ by phosphorylation.
- GNAO1/GNAQ activates DVL3/DVL1 by phosphorylation.
- ASIP inhibits MC1R.
- PRKACB activates the complex of CREBBP/EP300 + CREB1 group (CREB1, CREB3L1, CREB3, CREB3L2, CREB3L3) by phosphorylation.
- The complex of CREBBP/EP300 + CREB1 group induces expression of MITF.
- CTNNB1 activates TCF7 group (TCF7, TCF7L1, TCF7L2, LEF1).
- TCF7 group induces expression of MITF.
- KITLG activates KIT.
- KIT activates HRAS/KRAS/NRAS.
- HRAS/KRAS/NRAS activates RAF1.
- RAF1 activates MAP2K1/MAP2K2 by phosphorylation.
- MAP2K1/MAP2K2 activates MAPK1 by phosphorylation.
- MAPK1 activates MITF by phosphorylation.
- MITF induces expression of TYR, TYRP1 and DCT.
- EDN1 activates EDNRB/101920533 [EDNRB].
- EDNRB/101920533 [EDNRB] activates GNAO1 group (GNAO1, GNAI1, GNAI3, GNAI2).
- GNAO1 group activates PLCB2.

[Genes]
- POMC (101918972): proopiomelanocortin [K05228]
- ASIP (101913176): agouti signaling protein [K08725]
- MC1R (101913596): melanocortin 1 receptor [K04199]
- GNAS (101922321): GNAS complex locus [K04632]
- ADCY1 (101914769): adenylate cyclase 1 [K08041; EC 4.6.1.1]
- ADCY2 (101911647): adenylate cyclase 2 [K08042; EC 4.6.1.1]
- ADCY3 (101921567): adenylate cyclase 3 [K08043; EC 4.6.1.1]
- ADCY5 (101922323): adenylate cyclase 5 [K08045; EC 4.6.1.1]
- ADCY6 (101916278): adenylate cyclase 6 [K08046; EC 4.6.1.1]
- ADCY7 (101914615): adenylate cyclase 7 [K08047; EC 4.6.1.1]
- ADCY8 (101921528): adenylate cyclase 8 [K08048; EC 4.6.1.1]
- ADCY9 (101921768): adenylate cyclase 9 [K08049; EC 4.6.1.1]
- PRKACB (101921803): protein kinase cAMP-activated catalytic subunit beta [K04345; EC 2.7.11.11]
- CREB1 (101911755): cAMP responsive element binding protein 1 [K05870]
- CREB3L1 (101915392): cAMP responsive element binding protein 3 like 1 [K09048]
- CREB3 (101915893): cAMP responsive element binding protein 3 [K09048]
- CREB3L2 (101922621): cAMP responsive element binding protein 3 like 2 [K09048]
- CREB3L3 (101924469): cAMP responsive element binding protein 3 like 3 [K09048]
- CREBBP (101920795): CREB binding protein [K04498; EC 2.3.1.48]
- EP300 (101924103): E1A binding protein p300 [K04498; EC 2.3.1.48]
- MITF (101921990): melanogenesis associated transcription factor [K09455]
- WNT1 (101915237): Wnt family member 1 [K03209]
- WNT2B (101916797): Wnt family member 2B [K00182]
- WNT2 (101924187): Wnt family member 2 [K00182]
- WNT3 (101921388): Wnt family member 3 [K00312]
- WNT3A (101924919): Wnt family member 3A [K00312]
- 101918156: protein Wnt-4-like [K00408]
- WNT4 (101922779): Wnt family member 4 [K00408]
- WNT5B (101915287): Wnt family member 5B [K00444]
- WNT5A (101918836): Wnt family member 5A [K00444]
- WNT6 (101921385): Wnt family member 6 [K00445]
- WNT7A (101913212): Wnt family member 7A [K00572]
- WNT7B (101919373): Wnt family member 7B [K00572]
- WNT8B (101913195): Wnt family member 8B [K00714]
- WNT8A (101922564): Wnt family member 8A [K00714]
- WNT9A (101910323): Wnt family member 9A [K01064]
- WNT9B (101912498): Wnt family member 9B [K01064]
- WNT10A (101912556): Wnt family member 10A [K01357]
- 101920317: protein Wnt-11b-like [K01384]
- WNT11 (101921371): Wnt family member 11 [K01384]
- 106112271: uncharacterized LOC106112271 [K01384]
- WNT16 (101924697): Wnt family member 16 [K01558]
- FZD1 (101911486): frizzled class receptor 1 [K02432]
- FZD7 (101919542): frizzled class receptor 7 [K02432]
- FZD2 (101914013): frizzled-2 [K02235]
- FZD3 (101917406): frizzled class receptor 3 [K02329]
- FZD4 (101916463): frizzled class receptor 4 [K02354]
- FZD8 (101917567): frizzled class receptor 8 [K02375]
- FZD5 (101918862): frizzled class receptor 5 [K02375]
- FZD6 (101918254): frizzled class receptor 6 [K02376]
- FZD9 (101912624): frizzled class receptor 9 [K02842]
- FZD10 (101919705): frizzled class receptor 10 [K02842]
- GNAO1 (101920934): G protein subunit alpha o1 [K04534]
- GNAQ (101912464): guanine nucleotide-binding protein G(q) subunit alpha [K04634]
- DVL3 (101911922): dishevelled segment polarity protein 3 [K02353]
- DVL1 (101912223): dishevelled segment polarity protein 1 [K02353]
- CTNNB1 (101921588): catenin beta 1 [K02105]
- TCF7 (101919678): transcription factor 7 (T-cell specific, HMG-box) [K02620]
- TCF7L1 (101922879): transcription factor 7 like 1 [K04490]
- TCF7L2 (101911463): transcription factor 7 like 2 [K04491]
- LEF1 (101917929): lymphoid enhancer binding factor 1 [K04492]
- KITLG (101914651): KIT ligand [K05461]
- KIT (101920758): KIT proto-oncogene receptor tyrosine kinase [K05091; EC 2.7.10.1]
- HRAS (101916982): HRas proto-oncogene, GTPase [K02833]
- KRAS (101917762): KRAS proto-oncogene, GTPase [K07827]
- NRAS (101921486): neuroblastoma RAS viral oncogene homolog [K07828]
- RAF1 (101911761): Raf-1 proto-oncogene, serine/threonine kinase [K04366; EC 2.7.11.1]
- MAP2K1 (101924998): mitogen-activated protein kinase kinase 1 [K04368; EC 2.7.12.2]
- MAP2K2 (101924296): mitogen-activated protein kinase kinase 2 [K04369; EC 2.7.12.2]
- MAPK1 (101914611): mitogen-activated protein kinase 1 [K04371; EC 2.7.11.24]
- TYR (101915664): tyrosinase [K00505; EC 1.14.18.1]
- TYRP1 (101918530): tyrosinase related protein 1 [K00506; EC 1.14.18.-]
- DCT (101918681): dopachrome tautomerase [K01827; EC 5.3.3.12]
- EDN1 (101921903): endothelin 1 [K16366]
- EDNRB (101915836): endothelin receptor type [K04198]
- 101920533: endothelin [K04198]
- GNAI1 (101917880): guanine nucleotide-binding protein G(i) subunit alpha-1 [K04630]
- GNAI3 (101918521): G protein subunit alpha i3 [K04630]
- GNAI2 (101924920): G protein subunit alpha i2 [K04630]
- PLCB2 (101912415): phospholipase [K05858; EC 3.1.4.11]
